D-ribose degradation in Buteo japonicus

Class: Carbohydrate metabolism. Proteins placed by automatic annotation (unreviewed entries).

Sub-pathway: D-ribose 5-phosphate from beta-D-ribopyranose
Step 2 of 2: ribokinase (EC 2.7.1.15). Genes: RBKS (A0A8C0BT08)
  D-ribose + ATP = D-ribose 5-phosphate + ADP + H(+) [RHEA:13697]
